MapMan bin: Photosynthesis
Species: Miscanthus sinensis
Database: MapMan bin assignment (PLAZA 5.0)
Identifier: 1
Child terms with annotated genes: Photosynthesis > photophosphorylation (388); Photosynthesis > calvin cycle (77); Photosynthesis > photorespiration (54); Photosynthesis > CAM/C4 photosynthesis (22); Photosynthesis > carbon dioxide-bicarbonate interconversion (25)

Photosynthesis > photophosphorylation (388):
Misin01G015700, Misin01G039100, Misin01G064100, Misin01G070100, Misin01G071300, Misin01G081700, Misin01G084900, Misin01G118800, Misin01G144300, Misin01G159100, Misin01G298900, Misin01G303000, Misin01G319700, Misin01G353200, Misin01G363700, Misin01G371700, Misin01G375900, Misin01G395400, Misin01G397200, Misin01G415300, Misin01G471700, Misin01G476900, Misin01G496100, Misin01G505200, Misin01G512000,
Misin01G516500, Misin01G516700, Misin02G007000, Misin02G022400, Misin02G048100, Misin02G054100, Misin02G055100, Misin02G055800, Misin02G061700, Misin02G065500, Misin02G072900, Misin02G106700, Misin02G111800, Misin02G117500, Misin02G154100, Misin02G287400, Misin02G290300, Misin02G294300, Misin02G309000, Misin02G333300, Misin02G344000, Misin02G346000, Misin02G351500, Misin02G362200, Misin02G366300,
Misin02G366400, Misin02G370900, Misin02G384200, Misin02G385800, Misin02G406400, Misin02G415600, Misin02G469500, Misin02G489300, Misin02G495000, Misin02G504500, Misin02G509400, Misin02G509500, Misin03G014600, Misin03G014700, Misin03G015500, Misin03G017500, Misin03G033500, Misin03G037000, Misin03G040000, Misin03G043600, Misin03G043700, Misin03G073500, Misin03G102800, Misin03G122900, Misin03G136600,
Misin03G163600, Misin03G163900, Misin03G168700, Misin03G197700, Misin03G201700, Misin03G238400, Misin03G245400, Misin03G250000, Misin03G250100, Misin03G258700, Misin03G266200, Misin03G314300, Misin03G322600, Misin03G326000, Misin03G327400, Misin03G327500, Misin03G330100, Misin03G348800, Misin04G002900, Misin04G006800, Misin04G027300, Misin04G027400, Misin04G040800, Misin04G049200, Misin04G085400,
Misin04G108900, Misin04G115200, Misin04G124100, Misin04G153300, Misin04G192800, Misin04G199600, Misin04G208200, Misin04G212500, Misin04G223900, Misin04G256400, Misin04G270700, Misin04G279500, Misin04G279600, Misin04G287200, Misin04G287900, Misin04G300200, Misin04G312500, Misin04G324400, Misin04G324900, Misin04G332600, Misin04G352900, Misin04G391200, Misin05G048900, Misin05G049800, Misin05G051900,
Misin05G093600, Misin05G152500, Misin05G167800, Misin05G168200, Misin05G183400, Misin05G186900, Misin05G217800, Misin05G219500, Misin05G276200, Misin05G280000, Misin05G290100, Misin05G302400, Misin05G304100, Misin05G353500, Misin05G359300, Misin05G366400, Misin05G382200, Misin05G383500, Misin05G386700, Misin05G389900, Misin05G396700, Misin05G398200, Misin05G398300, Misin05G398400, Misin05G403200,
Misin06G040600, Misin06G042500, Misin06G143500, Misin06G160200, Misin06G189800, Misin06G216900, Misin06G218600, Misin06G269800, Misin06G271200, Misin06G287900, Misin06G338700, Misin06G348400, Misin06G356600, Misin06G370700, Misin06G374400, Misin06G388000, Misin06G389300, Misin06G393800, Misin06G395900, Misin06G405800, Misin06G407200, Misin07G013800, Misin07G021800, Misin07G024100, Misin07G033700,
Misin07G055200, Misin07G108500, Misin07G111400, Misin07G135200, Misin07G156700, Misin07G188700, Misin07G204900, Misin07G205000, Misin07G205100, Misin07G215700, Misin07G265100, Misin07G278300, Misin07G287600, Misin07G303400, Misin07G321600, Misin07G327700, Misin07G338000, Misin07G364600, Misin07G381900, Misin07G383800, Misin07G393800, Misin07G406800, Misin07G421300, Misin07G470300, Misin07G477500,
Misin07G478200, Misin07G491200, Misin07G493900, Misin07G501300, Misin07G504300, Misin08G011200, Misin08G019900, Misin08G022100, Misin08G032600, Misin08G055200, Misin08G056000, Misin08G110200, Misin08G165100, Misin08G178000, Misin08G179600, Misin08G190700, Misin08G196400, Misin08G217000, Misin08G246200, Misin08G273700, Misin08G284600, Misin08G299900, Misin08G305900, Misin09G026500, Misin09G087500,
Misin09G138700, Misin09G192600, Misin10G014900, Misin10G067400, Misin10G082500, Misin10G085700, Misin10G117200, Misin10G155900, Misin11G007200, Misin11G037400, Misin11G039500, Misin11G056100, Misin11G068200, Misin11G072400, Misin11G079100, Misin11G101400, Misin11G104500, Misin11G146900, Misin11G153500, Misin11G158000, Misin11G220300, Misin11G227100, Misin11G230700, Misin11G244000, Misin11G247900,
Misin11G256500, Misin11G256700, Misin12G016200, Misin12G027300, Misin12G051100, Misin12G061200, Misin12G072400, Misin12G083400, Misin12G083900, Misin12G097900, Misin12G100900, Misin12G103300, Misin12G166400, Misin12G234100, Misin12G240500, Misin12G244300, Misin12G252100, Misin12G267100, Misin12G267200, Misin12G272700, Misin13G016200, Misin13G017500, Misin13G017800, Misin13G077000, Misin13G077100,
Misin13G088600, Misin13G112700, Misin13G121900, Misin13G129300, Misin13G141000, Misin13G172100, Misin13G196100, Misin14G053500, Misin14G068800, Misin14G097600, Misin14G129000, Misin14G129300, Misin15G060000, Misin15G080000, Misin15G085700, Misin15G113300, Misin15G148400, Misin16G001700, Misin16G024900, Misin16G045100, Misin16G075100, Misin16G103700, Misin16G133800, Misin16G145300, Misin16G175500,
Misin16G176300, Misin16G196000, Misin16G221200, Misin16G224900, Misin16G231500, Misin17G001900, Misin17G027200, Misin17G058200, Misin17G069100, Misin17G112500, Misin17G119200, Misin17G134200, Misin17G147700, Misin17G157800, Misin17G195800, Misin17G224300, Misin17G238200, Misin17G243600, Misin17G247300, Misin18G000400, Misin18G000500, Misin18G018700, Misin18G116900, Misin18G177200, Misin18G187500,
Misin18G241600, Misin18G261500, Misin18G262100, Misin18G276000, Misin18G282300, Misin19G004100, Misin19G012700, Misin19G100700, Misin19G116400, Misin19G164700, Misin19G214100, Misin19G214200, Misin19G214300, Misin19G217200, Misin19G232600, Misin19G240100, Misin19G243500, Misin19G250300, Misin19G256100, Misin19G260200, Misin19G275500, Misin19G275800, MisinT009900, MisinT023100, MisinT032000,
MisinT057300, MisinT084000, MisinT084100, MisinT097300, MisinT097400, MisinT109400, MisinT161400, MisinT165700, MisinT194800, MisinT203000, MisinT244100, MisinT254700, MisinT272300, MisinT327900, MisinT328000, MisinT338300, MisinT338400, MisinT338500, MisinT352900, MisinT360900, MisinT361600, MisinT399800, MisinT399900, MisinT414800, MisinT419900,
MisinT421800, MisinT426800, MisinT431500, MisinT432500, MisinT443400, MisinT471200, MisinT503900, MisinT520900, MisinT529500, MisinT533900, MisinT541700, MisinT545600, MisinT560300

Photosynthesis > calvin cycle (77):
Misin07G338000, Misin02G236700, Misin02G391500, Misin16G186800, MisinT073900, Misin07G041500, Misin16G001700, Misin12G105200, Misin15G015000, Misin17G187200, Misin07G271500, Misin17G034900, Misin08G250000, Misin15G064600, Misin02G462200, Misin19G012700, Misin13G145200, Misin10G086500, Misin06G059500, Misin11G094900, Misin07G454200, Misin16G069300, Misin08G042000, Misin06G333100, Misin01G470500,
Misin03G122900, Misin01G021800, Misin13G145300, Misin18G018700, Misin09G056700, Misin03G320800, Misin05G335400, Misin01G498000, Misin04G260400, MisinT057300, Misin05G102900, Misin03G179600, Misin10G044600, Misin12G220900, Misin09G040400, Misin14G062100, Misin10G020200, Misin01G038400, Misin02G268200, Misin10G202500, Misin11G031500, Misin09G129600, Misin18G024300, Misin19G022700, MisinT240900,
Misin11G178200, Misin04G193200, Misin07G271600, Misin01G276400, Misin07G309500, Misin08G285000, Misin02G024100, Misin10G028000, Misin04G050500, Misin17G112500, Misin10G202700, MisinT074000, Misin04G199100, Misin16G103700, Misin16G043300, Misin19G078200, MisinT469500, MisinT361600, Misin02G502200, Misin03G235900, Misin18G063100, Misin04G124100, Misin02G412300, Misin02G415600, Misin03G164300,
Misin12G038700, Misin07G512700

Photosynthesis > photorespiration (54):
- Misin02G258900
- Misin04G038500
- Misin15G060500
- MisinT144700
- Misin12G201000
- Misin01G262800
- Misin06G001800
- Misin07G054400
- Misin11G002800
- Misin06G342400
- Misin03G031300
- Misin16G077600
- Misin14G035500
- Misin01G250800
- Misin05G012900
- Misin16G028300
- Misin12G201200
- Misin17G004500
- Misin14G054200
- Misin11G222200
- Misin13G187900
- MisinT077100
- Misin14G136900
- Misin05G347800
- Misin02G259000
- Misin11G221900
- Misin01G078700
- Misin07G001500
- MisinT552500
- Misin01G058200
- Misin01G262700
- Misin11G003400
- Misin02G042600
- Misin05G146600
- Misin06G135600
- MisinT487400
- Misin12G005100
- Misin03G015400
- Misin05G213300
- Misin12G130600
- Misin02G076500
- Misin11G124300
- Misin12G013200
- Misin04G009800
- Misin13G188300
- Misin07G226600
- Misin07G001900
- Misin15G053900
- Misin06G225300
- Misin11G003500
- Misin04G029900
- Misin17G068000
- Misin08G055300
- Misin12G005300

Photosynthesis > CAM/C4 photosynthesis (22):
Misin12G149800 Misin08G317900 Misin13G093300 Misin01G201500 Misin04G275200 Misin02G449400 Misin11G166100 Misin06G054300 Misin05G099900 Misin07G533800 Misin11G144500 Misin04G150400 Misin03G139300 Misin07G325900 Misin18G159600 Misin05G277200 Misin12G183800 Misin19G154100 Misin14G098700 Misin02G199000 Misin06G268600 Misin08G206600

Photosynthesis > carbon dioxide-bicarbonate interconversion (25):
Misin03G198200 Misin03G208700 Misin04G211900 Misin05G133600 Misin05G238000 Misin05G238100 Misin05G238300 Misin05G238400 Misin06G212100 Misin06G212200 Misin06G212300 Misin06G212500 Misin07G287800 Misin08G153700 Misin09G008100 Misin09G079000 Misin10G023700 Misin11G037300 Misin11G067800 Misin12G070900 Misin13G134800 Misin13G134900 Misin13G135200 Misin18G187400 MisinT325400
